Organism: Oxyruncus cristatus. Proteins placed by automatic annotation (unreviewed entries).

Sub-pathway: UDP-alpha-D-glucuronate from UDP-alpha-D-glucose
Step 1 of 1: UDP-glucose 6-dehydrogenase (EC 1.1.1.22). Genes: Ugdh (OXYCRI_R12559, A0A7L0ZKJ7)
  UDP-alpha-D-glucose + 2 NAD(+) + H2O = UDP-alpha-D-glucuronate + 2 NADH + 3 H(+) [RHEA:23596]

Pathway: UDP-alpha-D-glucuronate biosynthesis (nucleotide-sugar biosynthesis) in Oxyruncus cristatus.
